Lipoprotein biosynthesis (signal peptide cleavage) in Leptospira kirschneri str. 200802841

Class: Protein modification. Proteins placed by automatic annotation (unreviewed entries).

Other members. Genes: lspA (LEP1GSC131_0736, A0A828Y334)
